A KEGG organism pathway
Organism: Acidiferrobacter sp. SPIII_3 (Prokaryotes > Bacteria > other Gammaproteobacteria > Acidiferrobacter)
The steps and any description are KEGG's general ones. This genome's genes are matched to them by orthology.

Reactions
- Formamide => Ammonia. Formamide + H2O <=> Formate + Ammonia (R00524, EC 3.5.1.49). Catalysed by formamidase: C4901_06235.
- Glycine <=> L-Serine. 5,10-Methylenetetrahydrofolate + Glycine + H2O <=> Tetrahydrofolate + L-Serine (R00945, EC 2.1.2.1). Catalysed by glycine hydroxymethyltransferase: glyA (C4901_11355).

This pathway is Cyanoamino acid metabolism - Acidiferrobacter sp. SPIII_3.
KEGG pathway acii00460
Class: Metabolism > Metabolism of other amino acids
